# Novobiocin biosynthesis - Methylocystis sp. MJC1
KEGG pathway memc00401
Organism: Methylocystis sp. MJC1 (Prokaryotes > Bacteria > Alphaproteobacteria > Methylocystis)
Genes are placed on KEGG's reference pathway by orthology. The organism may not use every step.
Only part of this genome's gene assignments is listed here.
Class: Metabolism > Biosynthesis of other secondary metabolites

## Reactions
L-Tyrosine <=> 3-(4-Hydroxyphenyl)pyruvate. L-Tyrosine + 2-Oxoglutarate <=> 3-(4-Hydroxyphenyl)pyruvate + L-Glutamate (R00734, EC 2.6.1.1, 2.6.1.9). Catalysed by aspartate aminotransferase: OGR47_08310; histidinol-phosphate aminotransferase: hisC (OGR47_14520).
Prephenate => 3-(4-Hydroxyphenyl)pyruvate. Prephenate + NAD+ <=> 3-(4-Hydroxyphenyl)pyruvate + CO2 + NADH + H+ (R01728, EC 1.3.1.12). Catalysed by cyclohexadieny/prephenate dehydrogenase: OGR47_14515.
